Tricarboxylic acid cycle in Mycobacterium gordonae

Class: Carbohydrate metabolism. Proteins placed by automatic annotation (unreviewed entries).

Sub-pathway: succinyl-CoA from 2-oxoglutarate (dehydrogenase route)
Step 1 of 1: dihydrolipoyllysine-residue succinyltransferase (EC 2.3.1.61); oxoglutarate dehydrogenase (succinyl-transferring) (EC 1.2.4.2); 2-oxoglutarate decarboxylase (EC 4.1.1.71); 2-hydroxy-3-oxoadipate synthase (EC 2.2.1.5). Genes: kgd (AWC08_19045, A0A1X1X2C3)
  N(6)-[(R)-dihydrolipoyl]-L-lysyl-[protein] + succinyl-CoA = N(6)-[(R)-S(8)-succinyldihydrolipoyl]-L-lysyl-[protein] + CoA [RHEA:15213]
  N(6)-[(R)-lipoyl]-L-lysyl-[protein] + 2-oxoglutarate + H(+) = N(6)-[(R)-S(8)-succinyldihydrolipoyl]-L-lysyl-[protein] + CO2 [RHEA:12188]
  2-oxoglutarate + H(+) = succinate semialdehyde + CO2 [RHEA:10524]
  glyoxylate + 2-oxoglutarate + H(+) = 2-hydroxy-3-oxoadipate + CO2 [RHEA:14341]

Sub-pathway: succinate from succinyl-CoA (ligase route)
Step 1 of 1: succinate--CoA ligase (ADP-forming) (EC 6.2.1.5); succinate--CoA ligase (GDP-forming) (EC 6.2.1.4). Genes: sucD (AWC08_09780, A0A1X1VBC8), sucC (AWC08_09775, A0A1X1VBE1)
  succinate + ATP + CoA = succinyl-CoA + ADP + phosphate [RHEA:17661]
  GTP + succinate + CoA = succinyl-CoA + GDP + phosphate [RHEA:22120]

Sub-pathway: fumarate from succinate (eukaryal route)
Step 1 of 1: succinate dehydrogenase (EC 1.3.5.1). Genes: AWC08_13500 (A0A1A6BAT6)
  a quinone + succinate = fumarate + a quinol [RHEA:40523]

Sub-pathway: (S)-malate from fumarate
Step 1 of 1: fumarate hydratase (EC 4.2.1.2). Genes: aspA (AWC08_25975, A0A1X1WEK1)
  (S)-malate = fumarate + H2O [RHEA:12460]

Sub-pathway: oxaloacetate from (S)-malate (quinone route)
Step 1 of 1: malate dehydrogenase (quinone) (EC 1.1.5.4). Genes: mqo (AWC08_12610, A0A1A6BP63)
  (S)-malate + a quinone = a quinol + oxaloacetate [RHEA:46012]

Sub-pathway: isocitrate from oxaloacetate
Step 1 of 2: citrate synthase (unknown stereospecificity) (EC 2.3.3.16); citrate (Si)-synthase (EC 2.3.3.1). Genes: AWC08_26680 (A0A1A6BIZ9)
  oxaloacetate + acetyl-CoA + H2O = citrate + CoA + H(+) [RHEA:16845]
Step 2 of 2: aconitate hydratase (EC 4.2.1.3); 2-methylisocitrate dehydratase (EC 4.2.1.99). Genes: acnA (AWC08_24510, A0A1A6BB60)
  citrate = D-threo-isocitrate [RHEA:10336]
  (2S,3R)-3-hydroxybutane-1,2,3-tricarboxylate = 2-methyl-cis-aconitate + H2O [RHEA:17941]

Not placed at a step:
Other members. Genes: AWC08_26705 (A0A1A6BF29)
